# Glycerolipid metabolism - Pseudidiomarina andamanensis
KEGG pathway panm00561
Organism: Pseudidiomarina andamanensis (Prokaryotes > Bacteria > other Gammaproteobacteria > Pseudidiomarina)
Genes are placed on KEGG's reference pathway by orthology. The organism may not use every step.
Only part of this genome's gene assignments is listed here.
Class: Metabolism > Lipid metabolism

## Reactions
  sn-Glycerol 3-phosphate => 1-Acyl-sn-glycerol 3-phosphate. sn-Glycerol 3-phosphate + Acyl-CoA <=> 1-Acyl-sn-glycerol 3-phosphate + CoA (R00851, EC 2.3.1.15). Catalysed by glycerol-3-phosphate O-acyltransferase: plsB (D3795_09990).
  Acyl phosphate + sn-Glycerol 3-phosphate => 1-Acyl-sn-glycerol 3-phosphate. Acyl phosphate + sn-Glycerol 3-phosphate <=> 1-Acyl-sn-glycerol 3-phosphate + Orthophosphate (R12241, EC 2.3.1.275). Catalysed by acyl phosphate:glycerol-3-phosphate acyltransferase: plsY (D3795_05365).
  1,2-Diacyl-sn-glycerol => Phosphatidate. ATP + 1,2-Diacyl-sn-glycerol <=> ADP + Phosphatidate (R02240, EC 2.7.1.107). Catalysed by diacylglycerol kinase (ATP): D3795_04450.
  Acyl-[acyl-carrier protein] => Acyl phosphate. Acyl-[acyl-carrier protein] + Orthophosphate <=> Acyl phosphate + Acyl-carrier protein (R12240, EC 2.3.1.274). Catalysed by phosphate acyltransferase: plsX (D3795_02690).
